One subsystem of 8030 (GEMsforTrophicLevels), a genome-scale metabolic model of Salmo salar: 98 reactions and 108 genes.

1. HMR_3809, EC 2.1.3.3
   citrulline + H+ + Pi ⇌ carbamoyl-phosphate + ornithine  (mitochondria)
   Genes: otc
   Evidence: PMID 12788037, 893420

2. HMR_3807, EC 2.6.1.13
   AKG + ornithine ⇌ glutamate + L-glutamate 5-semialdehyde  (mitochondria)
   Genes: LOC106608869 or LOC106577392 or ENSSSAG00000037312
   Evidence: PMID 11465067, 3816496, 6819292

3. HMR_3806, EC 1.5.1.12
   glutamate + 2 H+ + NADH ⇌ H2O + L-glutamate 5-semialdehyde + NAD+  (mitochondria)
   Genes: ENSSSAG00000065253 or LOC106582961
   Evidence: PMID 1286669, 2211729

4. HMR_3820, EC 1.5.1.12
   1-pyrroline-5-carboxylate + H+ + H2O ⇌ L-glutamate 5-semialdehyde  (mitochondria)
   Genes: ENSSSAG00000065253 or LOC106582961
   Evidence: PMID 1286669, 2211729, 8621661

5. HMR_3895, EC 2.7.2.11
   ATP + glutamate → ADP + glutamyl-5-phosphate  (mitochondria)
   Genes: p5cs or LOC106579029 or LOC106589322
   Evidence: PMID 10736367, 8761662

6. HMR_3897, EC 1.2.1.41
   glutamyl-5-phosphate + H+ + NADPH → L-glutamate 5-semialdehyde + NADP+ + Pi  (mitochondria)
   Genes: p5cs or LOC106579029 or LOC106589322
   Evidence: PMID 10736367, 8761662

7. HMR_8416
   acetyl-CoA + glutamate → CoA + H+ + N-acetyl-L-glutamate  (mitochondria)
   Genes: nags

8. HMR_3816, EC 3.5.3.1
   arginine + H2O → ornithine + urea  (cytosol)
   Genes: LOC106599105 or argi1 or LOC100500786 or LOC106611485
   Evidence: PMID 12055339, 3583682, 743206, 9144563

9. HMR_4212, EC 4.1.1.17
   H+ + ornithine → CO2 + putrescine  (cytosol)
   Genes: LOC106611136 or LOC106600595
   Evidence: PMID 10623504, 15670771, 6853503, 8608396

10. HMR_4075, EC 2.5.1.16
   putrescine + S-adenosylmethioninamine → 5-methylthioadenosine + H+ + spermidine  (cytosol)
   Genes: srm
   Evidence: PMID 2730590, 3109311

11. HMR_5384, EC 2.4.2.28
   5-methylthioadenosine + Pi → adenine + methylthioribose-1p  (cytosol)
   Genes: LOC106610326 or mtap
   Evidence: PMID 1903946, 415762, 5378381, 7732755

12. HMR_4077, EC 2.5.1.16, 2.5.1.22
   S-adenosylmethioninamine + spermidine → 5-methylthioadenosine + H+ + spermine  (cytosol)
   Genes: ENSSSAG00000002458 or spsy or srm
   Evidence: PMID 2730590, 3109311

13. HMR_6929, EC 2.3.1.57
   CoA + H+ + N1-acetylspermine ⇌ acetyl-CoA + spermine  (cytosol)
   Genes: sat1a.2 or LOC106563588 or sat2b or LOC106590486 or LOC106579466 or ENSSSAG00000080599
   Evidence: PMID 10978316

14. HMR_6938, EC 2.3.1.57
   CoA + H+ + N1-acetylspermidine ⇌ acetyl-CoA + spermidine  (cytosol)
   Genes: sat1a.2 or LOC106563588 or sat2b or LOC106590486 or LOC106579466 or ENSSSAG00000080599
   Evidence: PMID 10978316

15. HMR_6940
   CoA + H+ + N8-acetylspermidine ⇌ acetyl-CoA + spermidine  (cytosol)

16. HMR_6956
   CoA + H+ + N1,N12-diacetylspermine ⇌ acetyl-CoA + N1-acetylspermine  (cytosol)

17. HMR_6960
   CoA + H+ + N1,N8-diacetylspermidine ⇌ acetyl-CoA + N1-acetylspermidine  (cytosol)

18. HMR_8603, EC 2.3.1.57
   acetyl-CoA + putrescine → CoA + H+ + N-acetylputrescine  (cytosol)
   Genes: sat1a.2 or LOC106563588 or sat2b or LOC106590486 or LOC106579466 or ENSSSAG00000080599

19. HMR_8604, EC 1.4.3.4
   H2O + N-acetylputrescine + O2 → H+ + H2O2 + N4-acetylaminobutanal + NH3  (cytosol)
   Genes: si:ch211-127i16.2 or LOC106601268 or LOC100194731 or mao or ENSSSAG00000079489 or ENSSSAG00000079494 or LOC106586788 or aoc1

20. HMR_8605, EC 1.2.1.3
   H2O + N4-acetylaminobutanal + NAD+ → 4-acetamidobutanoate + 2 H+ + NADH  (cytosol)
   Genes: ENSSSAG00000004389 or aldh7a1 or LOC106581512 or aldh3a2b or LOC106578507 or aldh9a1a.1 or ENSSSAG00000051520 or al3a2 or aldh3a2

21. HMR_6961, EC 1.5.3.13, 1.5.3.16
   H2O + N1-acetylspermidine + O2 → acetamidopropanal + H2O2 + putrescine  (cytosol)
   Genes: LOC106602764 or LOC106609979 or paox
   Evidence: PMID 11454677, 9359869

22. HMR_8606, EC 1.4.3.22
   H2O + O2 + putrescine → 4-aminobutanal + H+ + H2O2 + NH3  (cytosol)
   Genes: LOC106601268 or LOC100194731 or ENSSSAG00000079489 or ENSSSAG00000079494 or aoc1

23. HMR_6958, EC 1.5.3.13, 1.5.3.16
   H2O + N1-acetylspermine + O2 → acetamidopropanal + H2O2 + spermidine  (cytosol)
   Genes: LOC106602764 or LOC106609979 or paox
   Evidence: PMID 11454677, 9359869

24. HMR_6941, EC 1.4.3.6, 1.4.3.21, 1.4.3.22
   H2O + O2 + spermidine → H+ + H2O2 + NH3 + spermidine monoaldehyde 1  (cytosol)
   Genes: LOC106601268 or LOC100194731 or ENSSSAG00000079489 or ENSSSAG00000079494 or aoc1
   Evidence: PMID 10047787, 7040832

25. HMR_6947, EC 1.4.3.6, 1.4.3.21, 1.4.3.22
   H2O + O2 + spermidine monoaldehyde 1 → H+ + H2O2 + NH3 + spermidine dialdehyde  (cytosol)
   Genes: LOC106601268 or LOC100194731 or ENSSSAG00000079489 or ENSSSAG00000079494 or aoc1
   Evidence: PMID 7040832, 10047787

26. HMR_6953, EC 1.2.1.-
   H2O + NAD+ + spermidine monoaldehyde 1 → 2 H+ + NADH + putreanine  (cytosol)
   Genes: aldh8a1 or si:dkey-97m3.1 or ENSSSAG00000004051 or LOC106576356 or facr1
   Evidence: PMID 7040832, 10047787

27. HMR_6944, EC 1.4.3.6, 1.4.3.21, 1.4.3.22
   H2O + O2 + spermidine → H+ + H2O2 + NH3 + spermidine monoaldehyde 2  (cytosol)
   Genes: LOC106601268 or LOC100194731 or ENSSSAG00000079489 or ENSSSAG00000079494 or aoc1
   Evidence: PMID 7040832, 10047787

28. HMR_6950, EC 1.4.3.6, 1.4.3.21, 1.4.3.22
   H2O + O2 + spermidine monoaldehyde 2 → H+ + H2O2 + NH3 + spermidine dialdehyde  (cytosol)
   Genes: LOC106601268 or LOC100194731 or ENSSSAG00000079489 or ENSSSAG00000079494 or aoc1
   Evidence: PMID 10047787, 7040832

29. HMR_6954, EC 1.2.1.-
   H2O + NAD+ + spermidine monoaldehyde 2 → 2 H+ + isoputreanine + NADH  (cytosol)
   Genes: aldh8a1 or si:dkey-97m3.1 or ENSSSAG00000004051 or LOC106576356 or facr1
   Evidence: PMID 7040832, 10047787

30. HMR_6965, EC 2.5.1.46
   dehydrospermidine + H+ + NADH ⇌ NAD+ + spermidine  (cytosol)
   Genes: ENSSSAG00000041557 or LOC106592861 or ENSSSAG00000060255
   Evidence: PMID 9188485

31. HMR_6967, EC 2.5.1.46
   1,3-diaminopropane + deoxyhypusine ⇌ lysine + spermidine  (cytosol)
   Genes: ENSSSAG00000041557 or LOC106592861 or ENSSSAG00000060255
   Evidence: PMID 9188485

32. HMR_6931, EC 1.4.3.6, 1.4.3.21, 1.4.3.22
   H2O + O2 + spermine → H+ + H2O2 + NH3 + spermine monoaldehyde  (cytosol)
   Genes: LOC106601268 or LOC100194731 or ENSSSAG00000079489 or ENSSSAG00000079494 or aoc1
   Evidence: PMID 7040832, 10047787

33. HMR_6934, EC 1.4.3.6, 1.4.3.21, 1.4.3.22
   H2O + O2 + spermine monoaldehyde → H+ + H2O2 + NH3 + spermine dialdehyde  (cytosol)
   Genes: LOC106601268 or LOC100194731 or ENSSSAG00000079489 or ENSSSAG00000079494 or aoc1
   Evidence: PMID 10047787, 7040832

34. HMR_6973, EC 1.2.1.-
   2 H+ + NADH + spermic acid 1 ⇌ H2O + NAD+ + spermine monoaldehyde  (cytosol)
   Genes: aldh8a1 or si:dkey-97m3.1 or ENSSSAG00000004051 or LOC106576356 or facr1
   Evidence: PMID 10047787, 7040832

35. HMR_3832, EC 3.5.3.6
   arginine + H2O → citrulline + H+ + NH3  (cytosol)

36. HMR_3956, EC 4.2.1.1
   CO2 + H2O → H+ + HCO3-  (mitochondria)
   Genes: LOC106573636 or LOC106590208 or ENSSSAG00000072812

37. HMR_4073, EC 4.1.1.50
   H+ + SAM → CO2 + S-adenosylmethioninamine  (cytosol)
   Genes: dcam or ENSSSAG00000074162
   Evidence: PMID 1764068

38. HMR_4190, EC 1.14.13.39
   arginine + H+ + NADPH + O2 ⇌ H2O + N-(omega)-hydroxyarginine + NADP+  (cytosol)
   Genes: LOC100136388 or ENSSSAG00000057180 or nos1 or nos2b
   Evidence: PMID 11125020, 7515853

39. HMR_3993, EC 1.14.13.39
   2 N-(omega)-hydroxyarginine + NADPH + 2 O2 → 2 citrulline + H+ + 2 H2O + NADP+ + 2 NO  (cytosol)
   Genes: LOC100136388 or ENSSSAG00000057180 or nos1 or nos2b

40. L-Ornithine Carboxy-Lyase (Putrescine-Forming), EC 4.1.1.17
   H+ + ornithine → CO2 + putrescine  (extracellular)
   Genes: LOC106611136 or LOC106600595
   Evidence: PMID 10623504, 15670771, 6853503, 8608396

41. HMR_4423, EC 1.4.3.10, 1.4.3.6
   H2O + O2 + putrescine → 4-aminobutanal + H+ + H2O2 + NH3  (extracellular)
   Genes: LOC106601268 or LOC100194731 or ENSSSAG00000079489 or ENSSSAG00000079494 or aoc1
   Evidence: PMID 12072962, 15795708, 17006978, 6403048

42. HMR_4424, EC 3.5.3.11
   agmatine + H2O → putrescine + urea  (mitochondria)
   Genes: agmat
   Evidence: PMID 11804860, 14648699

43. HMR_4583, EC 2.1.1.2
   creatine + H+ + SAH ⇌ guanidinoacetate + SAM  (cytosol)
   Genes: ENSSSAG00000057706 or LOC100196494
   Evidence: PMID 11165387, 12969151, 13192118, 15465786, 8547310

44. HMR_6932, EC 1.4.3.6, 1.4.3.21, 1.4.3.22
   H2O + O2 + spermine → H+ + H2O2 + NH3 + spermine monoaldehyde  (extracellular)
   Genes: LOC106601268 or LOC100194731 or ENSSSAG00000079489 or ENSSSAG00000079494 or aoc1
   Evidence: PMID 7040832, 10047787

45. HMR_6935, EC 1.4.3.6, 1.4.3.21, 1.4.3.22
   H2O + O2 + spermine monoaldehyde → H+ + H2O2 + NH3 + spermine dialdehyde  (extracellular)
   Genes: LOC106601268 or LOC100194731 or ENSSSAG00000079489 or ENSSSAG00000079494 or aoc1
   Evidence: PMID 10047787, 7040832

46. HMR_6942, EC 1.4.3.6, 1.4.3.21, 1.4.3.22
   H2O + O2 + spermidine → H+ + H2O2 + NH3 + spermidine monoaldehyde 1  (extracellular)
   Genes: LOC106601268 or LOC100194731 or ENSSSAG00000079489 or ENSSSAG00000079494 or aoc1
   Evidence: PMID 10047787, 7040832

47. HMR_6948, EC 1.4.3.6, 1.4.3.21, 1.4.3.22
   H2O + O2 + spermidine monoaldehyde 1 → H+ + H2O2 + NH3 + spermidine dialdehyde  (extracellular)
   Genes: LOC106601268 or LOC100194731 or ENSSSAG00000079489 or ENSSSAG00000079494 or aoc1
   Evidence: PMID 7040832, 10047787

48. HMR_6945, EC 1.4.3.6, 1.4.3.21, 1.4.3.22
   H2O + O2 + spermidine → H+ + H2O2 + NH3 + spermidine monoaldehyde 2  (extracellular)
   Genes: LOC106601268 or LOC100194731 or ENSSSAG00000079489 or ENSSSAG00000079494 or aoc1
   Evidence: PMID 7040832, 10047787

49. HMR_6951, EC 1.4.3.6, 1.4.3.21, 1.4.3.22
   H2O + O2 + spermidine monoaldehyde 2 → H+ + H2O2 + NH3 + spermidine dialdehyde  (extracellular)
   Genes: LOC106601268 or LOC100194731 or ENSSSAG00000079489 or ENSSSAG00000079494 or aoc1
   Evidence: PMID 10047787, 7040832

50. HMR_6955, EC 2.6.1.82
   1-pyrroline + H2O ⇌ 4-aminobutanal  (mitochondria)
   Evidence: PMID 7040832, 10047787

51. HMR_4605, EC 1.2.1.3
   4-aminobutanal + H2O + NADP+ → 4-aminobutyrate + 2 H+ + NADPH  (mitochondria)
   Genes: ENSSSAG00000004389 or aldh7a1 or LOC106581512 or aldh3a2b or LOC106578507 or aldh9a1a.1 or ENSSSAG00000051520 or al3a2 or aldh3a2
   Evidence: PMID 10467734, 11790142, 4817964, 8155713, 8645224, 8786138

52. HMR_6957
   CoA + H+ + N1,N12-diacetylspermine ⇌ acetyl-CoA + N1-acetylspermine  (peroxisome)

53. HMR_6930, EC 2.3.1.57
   CoA + H+ + N1-acetylspermine ⇌ acetyl-CoA + spermine  (peroxisome)
   Genes: sat1a.2 or LOC106563588 or sat2b or LOC106590486 or LOC106579466 or ENSSSAG00000080599
   Evidence: PMID 10978316

54. HMR_6939, EC 2.3.1.57
   CoA + H+ + N1-acetylspermidine ⇌ acetyl-CoA + spermidine  (peroxisome)
   Genes: sat1a.2 or LOC106563588 or sat2b or LOC106590486 or LOC106579466 or ENSSSAG00000080599
   Evidence: PMID 10978316

55. HMR_6943, EC 1.4.3.6, 1.4.3.21, 1.4.3.22
   H2O + O2 + spermidine → H+ + H2O2 + NH3 + spermidine monoaldehyde 1  (peroxisome)
   Genes: LOC106601268 or LOC100194731 or ENSSSAG00000079489 or ENSSSAG00000079494 or aoc1
   Evidence: PMID 10047787, 7040832

56. HMR_6949, EC 1.4.3.6, 1.4.3.21, 1.4.3.22
   H2O + O2 + spermidine monoaldehyde 1 → H+ + H2O2 + NH3 + spermidine dialdehyde  (peroxisome)
   Genes: LOC106601268 or LOC100194731 or ENSSSAG00000079489 or ENSSSAG00000079494 or aoc1
   Evidence: PMID 7040832, 10047787

57. HMR_6946, EC 1.4.3.6, 1.4.3.21, 1.4.3.22
   H2O + O2 + spermidine → H+ + H2O2 + NH3 + spermidine monoaldehyde 2  (peroxisome)
   Genes: LOC106601268 or LOC100194731 or ENSSSAG00000079489 or ENSSSAG00000079494 or aoc1
   Evidence: PMID 7040832, 10047787

58. HMR_6952, EC 1.4.3.6, 1.4.3.21, 1.4.3.22
   H2O + O2 + spermidine monoaldehyde 2 → H+ + H2O2 + NH3 + spermidine dialdehyde  (peroxisome)
   Genes: LOC106601268 or LOC100194731 or ENSSSAG00000079489 or ENSSSAG00000079494 or aoc1
   Evidence: PMID 10047787, 7040832

59. HMR_6933, EC 1.4.3.6, 1.4.3.21, 1.4.3.22
   H2O + O2 + spermine → H+ + H2O2 + NH3 + spermine monoaldehyde  (peroxisome)
   Genes: LOC106601268 or LOC100194731 or ENSSSAG00000079489 or ENSSSAG00000079494 or aoc1
   Evidence: PMID 7040832, 10047787

60. HMR_6936, EC 1.4.3.6, 1.4.3.21, 1.4.3.22
   H2O + O2 + spermine monoaldehyde → H+ + H2O2 + NH3 + spermine dialdehyde  (peroxisome)
   Genes: LOC106601268 or LOC100194731 or ENSSSAG00000079489 or ENSSSAG00000079494 or aoc1
   Evidence: PMID 10047787, 7040832

61. HMR_6959, EC 1.5.3.13, 1.5.3.16
   H2O + N1-acetylspermine + O2 → acetamidopropanal + H2O2 + spermidine  (peroxisome)
   Genes: LOC106602764 or LOC106609979 or paox
   Evidence: PMID 11454677, 9359869

62. HMR_6963, EC 1.5.3.13, 1.5.3.16
   H2O + N1,N12-diacetylspermine + O2 → acetamidopropanal + H2O2 + N1-acetylspermidine  (cytosol)
   Genes: LOC106602764 or LOC106609979 or paox
   Evidence: PMID 11454677, 9359869

63. HMR_6964, EC 1.5.3.13, 1.5.3.16
   H2O + N1,N12-diacetylspermine + O2 → acetamidopropanal + H2O2 + N1-acetylspermidine  (peroxisome)
   Genes: LOC106602764 or LOC106609979 or paox
   Evidence: PMID 11454677, 9359869

64. HMR_6962, EC 1.5.3.13, 1.5.3.16
   H2O + N1-acetylspermidine + O2 → acetamidopropanal + H2O2 + putrescine  (peroxisome)
   Genes: LOC106602764 or LOC106609979 or paox
   Evidence: PMID 11454677, 9359869

65. HMR_6966, EC 2.5.1.46
   1,3-diaminopropane + 1-pyrroline ⇌ dehydrospermidine  (cytosol)
   Genes: ENSSSAG00000041557 or LOC106592861 or ENSSSAG00000060255
   Evidence: PMID 9188485

66. HMR_8426, EC 3.5.3.1
   arginine + H2O → ornithine + urea  (mitochondria)
   Genes: LOC106599105 or argi1 or LOC100500786 or LOC106611485

67. HMR_8427, EC 2.7.3.2
   ADP + creatine-phosphate + H+ ⇌ ATP + creatine  (mitochondria)
   Genes: ckba or LOC106607642 or LOC106584654 or LOC106567627 or kcrb or ckmb or LOC106612591 or kcrt or LOC106561094 or ckm2 or ENSSSAG00000075928

68. HMR_8431
   creatine-phosphate → creatinine + Pi  (cytosol)

69. HMR_8432, EC 1.5.8.3
   FAD + sarcosine + THF → 5,10-methylene-THF + FADH2 + glycine  (mitochondria)
   Genes: sardh

70. HMR_8608, EC 1.4.3.3
   D-proline + O2 → 1-pyrroline-2-carboxylate + H+ + H2O2  (cytosol)
   Genes: dao

71. 2, 3-Diketo-5-Methylthio-1-Phosphopentane Degradation Reaction
   2,3-diketo-5-methylthiopentyl-1-phosphate + H2O + O2 → 4-methylthio-2-oxobutanoic acid + formate + 2 H+ + Pi  (cytosol)
   Evidence: PMID 2543672

72. HMR_8607
   4-methylthio-2-oxobutanoic acid + glutamine + 2 H+ → glutamate + methionine  (cytosol)

73. D-Proline Oxidase, Perixosomal, EC 1.4.3.3
   O2 + D-proline → H+ + H2O2 + 1-pyrroline-2-carboxylate  (peroxisome)
   Genes: dao
   Evidence: PMID 16141519

74. N4-Acetylaminobutanal:NAD+ Oxidoreductase, Mitochondrial, EC 1.5.1.12
   H2O + NAD+ + N4-acetylaminobutanal → 2 H+ + NADH + 4-acetamidobutanoate  (mitochondria)
   Genes: ENSSSAG00000004389 or aldh3a2b or LOC106578507 or ENSSSAG00000051520 or ENSSSAG00000065253 or aldh3a2 or LOC106582961

75. L-Proline, 2-Oxoglutarate:Oxygen Oxidoreductase (4-Hydroxylating), Endoplasmatic Reticulum, EC 1.14.11.2
   O2 + AKG + proline → CO2 + succinate + trans-4-hydroxy-L-proline  (endoplasmic reticulum)
   Genes: ((ENSSSAG00000046808 or p4hb) and LOC106577060) or ((ENSSSAG00000046808 or p4hb) and (p4ha2 or LOC106603838))
   Evidence: PMID 12714038, 2543975, 3034602

76. L-Arginine, NADPH:Oxygen Oxidoreductase (Nitric-Oxide-Forming), EC 1.14.13.39
   arginine + 2 NADPH + 2 O2 → citrulline + 2 H2O + 2 NADP+ + NO  (cytosol)
   Genes: LOC100136388 or ENSSSAG00000057180 or nos1 or nos2b
   Evidence: PMID 11125020, 7515853

77. L-Erythro-4-Hydroxyglutamate:2-Oxoglutarate Aminotransferase, EC 2.6.1.1
   AKG + L-erythro-4-hydroxyglutamate → glutamate + 4-hydroxy-2-oxoglutarate  (cytosol)
   Genes: ENSSSAG00000001028 or LOC106564367 or ENSSSAG00000008959 or got1
   Evidence: PMID 13948827

78. HMR_3819, EC 1.5.1.12
   1-pyrroline-5-carboxylate + H+ + H2O ⇌ L-glutamate 5-semialdehyde  (cytosol)
   Genes: ENSSSAG00000065253 or LOC106582961

79. HMR_3833, EC 1.5.1.2
   1-pyrroline-5-carboxylate + 2 H+ + NADPH → NADP+ + proline  (cytosol)
   Genes: ENSSSAG00000000196 or pycr3 or ENSSSAG00000008366 or ENSSSAG00000008602 or ENSSSAG00000042574 or lft1 or LOC106608128 or pycr1a or ENSSSAG00000055113
   Evidence: PMID 12514185, 2722838, 3768405, 6250440

80. HMR_4776, EC 1.14.11.2
   AKG + O2 + proline → CO2 + succinate + trans-4-hydroxy-L-proline  (cytosol)
   Genes: LOC106577060 or p4ha2 or LOC106603838 or p4ha3

81. HMR_4778, EC 1.5.1.2
   NAD+ + trans-4-hydroxy-L-proline → 2 H+ + L-1-pyrroline-3-hydroxy-5-carboxylate + NADH  (cytosol)
   Genes: ENSSSAG00000000196 or pycr3 or ENSSSAG00000008366 or ENSSSAG00000008602 or ENSSSAG00000042574 or lft1 or LOC106608128 or pycr1a or ENSSSAG00000055113
   Evidence: PMID 12514185, 3768405, 6250440, 675382

82. HMR_4780, EC 1.5.1.2
   NADP+ + trans-4-hydroxy-L-proline → 2 H+ + L-1-pyrroline-3-hydroxy-5-carboxylate + NADPH  (cytosol)
   Genes: ENSSSAG00000000196 or pycr3 or ENSSSAG00000008366 or ENSSSAG00000008602 or ENSSSAG00000042574 or lft1 or LOC106608128 or pycr1a or ENSSSAG00000055113
   Evidence: PMID 12514185, 3768405, 6250440, 675382

83. HMR_8610, EC 1.5.99.8
   FAD + proline → 1-pyrroline-5-carboxylate + FADH2 + H+  (cytosol)
   Genes: prodh2

84. HMR_3835, EC 1.5.1.2
   1-pyrroline-5-carboxylate + 2 H+ + NADH → NAD+ + proline  (cytosol)
   Genes: ENSSSAG00000000196 or pycr3 or ENSSSAG00000008366 or ENSSSAG00000008602 or ENSSSAG00000042574 or lft1 or LOC106608128 or pycr1a or ENSSSAG00000055113
   Evidence: PMID 12376638, 12514185, 16730026, 3768405, 6250440, 9003320

85. HMR_3837, EC 1.5.1.2
   1-pyrroline-5-carboxylate + 2 H+ + NADH → NAD+ + proline  (mitochondria)
   Genes: ENSSSAG00000000196 or pycr3 or ENSSSAG00000008366 or ENSSSAG00000008602 or ENSSSAG00000042574 or lft1 or LOC106608128 or pycr1a or ENSSSAG00000055113

86. HMR_3838, EC 1.5.99.8
   1-pyrroline-5-carboxylate + H+ + ubiquinol ⇌ proline + ubiquinone  (mitochondria)
   Genes: LOC106564257 or prodhb or prodh2 or LOC106568196
   Evidence: PMID 18506409

87. L-Proline, 2-Oxoglutarate:Oxygen Oxidoreductase (4-Hydroxylating), EC 1.14.11.2
   AKG + O2 + proline → CO2 + succinate + trans-4-hydroxy-L-proline  (mitochondria)
   Genes: LOC106577060 or p4ha2 or LOC106603838 or p4ha3

88. HMR_4779, EC 1.5.1.2
   NAD+ + trans-4-hydroxy-L-proline → 2 H+ + L-1-pyrroline-3-hydroxy-5-carboxylate + NADH  (mitochondria)
   Genes: ENSSSAG00000000196 or pycr3 or ENSSSAG00000008366 or ENSSSAG00000008602 or ENSSSAG00000042574 or lft1 or LOC106608128 or pycr1a or ENSSSAG00000055113
   Evidence: PMID 12514185, 3768405, 6250440, 675382

89. HMR_4784, EC 1.5.1.12
   2 H2O + L-1-pyrroline-3-hydroxy-5-carboxylate + NAD+ → H+ + L-erythro-4-hydroxyglutamate + NADH  (mitochondria)
   Genes: ENSSSAG00000065253 or LOC106582961
   Evidence: PMID 1286669, 15535970, 2211729

90. HMR_4786, EC 2.6.1.1, 2.6.1.23
   AKG + L-erythro-4-hydroxyglutamate → 4-hydroxy-2-oxoglutarate + glutamate  (mitochondria)
   Genes: ENSSSAG00000001028 or LOC106564367 or LOC106587404 or ENSSSAG00000008959 or LOC106562243 or LOC106560816 or LOC106573756 or got1

91. HMR_4787, EC 4.1.3.16
   4-hydroxy-2-oxoglutarate → glyoxalate + pyruvate  (mitochondria)
   Genes: ENSSSAG00000001463

92. HMR_8097, EC 1.5.1.12
   2 H+ + L-erythro-4-hydroxyglutamate + NADH ⇌ H2O + L-4-hydroxyglutamate semialdehyde + NAD+  (mitochondria)
   Genes: ENSSSAG00000065253 or LOC106582961

93. HMR_8096, EC 1.5.1.12
   H+ + H2O + L-1-pyrroline-3-hydroxy-5-carboxylate ⇌ L-4-hydroxyglutamate semialdehyde  (mitochondria)
   Genes: ENSSSAG00000065253 or LOC106582961

94. HMR_8098, EC 2.6.1.21
   L-erythro-4-hydroxyglutamate + OAA → 4-hydroxy-2-oxoglutarate + aspartate  (mitochondria)
   Genes: LOC106587404 or LOC106562243 or LOC106560816 or LOC106573756

95. HMR_4785, EC 1.5.1.12
   2 H2O + L-1-pyrroline-3-hydroxy-5-carboxylate + NADP+ → H+ + L-erythro-4-hydroxyglutamate + NADPH  (mitochondria)
   Genes: ENSSSAG00000065253 or LOC106582961
   Evidence: PMID 1286669, 2211729

96. HMR_4781, EC 1.5.1.2
   NADP+ + trans-4-hydroxy-L-proline → 2 H+ + L-1-pyrroline-3-hydroxy-5-carboxylate + NADPH  (mitochondria)
   Genes: ENSSSAG00000000196 or pycr3 or ENSSSAG00000008366 or ENSSSAG00000008602 or ENSSSAG00000042574 or lft1 or LOC106608128 or pycr1a or ENSSSAG00000055113
   Evidence: PMID 12514185, 3768405, 6250440, 675382

97. HMR_8611, EC 1.5.99.8
   FAD + proline → 1-pyrroline-5-carboxylate + FADH2 + H+  (mitochondria)
   Genes: LOC106564257 or prodhb or prodh2 or LOC106568196

98. HMR_8609, EC 1.5.1.2
   1-pyrroline-5-carboxylate + 2 H+ + NADPH → NADP+ + proline  (mitochondria)
   Genes: ENSSSAG00000000196 or pycr3 or ENSSSAG00000008366 or ENSSSAG00000008602 or ENSSSAG00000042574 or lft1 or LOC106608128 or pycr1a or ENSSSAG00000055113

Subsystem: Arginine and proline metabolism